Adenosylcobalamin biosynthesis in Companilactobacillus pabuli

Class: Cofactor biosynthesis. Proteins placed by automatic annotation (unreviewed entries).

Sub-pathway: adenosylcobalamin from cob(II)yrinate a,c-diamide
Step 2 of 7: corrinoid adenosyltransferase (EC 2.5.1.17). Genes: G6534_03205 (A0A7L7KV65)
  2 cob(II)yrinate a,c diamide + reduced [electron-transfer flavoprotein] + 2 ATP = 2 adenosylcob(III)yrinate a,c-diamide + 2 triphosphate + oxidized [electron-transfer flavoprotein] + 3 H(+) [RHEA:11528]
  2 cob(II)alamin + reduced [electron-transfer flavoprotein] + 2 ATP = 2 adenosylcob(III)alamin + 2 triphosphate + oxidized [electron-transfer flavoprotein] + 3 H(+) [RHEA:28671]
